EMBL GEMs Tumebacillus flagellatus GST4: Coenzymes and prosthetic groups
Organism: Tumebacillus flagellatus GST4
5 reactions and 3 genes.
The model file names no subsystems; reactions are grouped by the subsystem or pathway that their identifiers have in BiGG, VMH, KEGG or MetaCyc, so a group may be only a fragment of its pathway.

1. 4 amino 5 hydroxymethyl 2 methylpyrimidine synthetase
   5-amino-1-(5-phospho-D-ribosyl)imidazole + H2O => 4-Amino-5-hydroxymethyl-2-methylpyrimidine + Glycolaldehyde + 0.5 O2 + Phosphate  (cytosol)

2. Biotin synthase, EC 2.8.1.6
   Dethiobiotin + 2 Sulfur => Biotin + H+ + Hydrogen sulfide  (cytosol)
   Genes: WP_038088649.1

3. Uroporphyrinogen methyltransferase, EC 2.1.1.107
   2 S-Adenosyl-L-methionine + Uroporphyrinogen III => 2 S-Adenosyl-L-homocysteine + 2 H+ + Dihydrosirohydrochlorin  (cytosol)
   Genes: WP_038091811.1

4. Sirohydrochlorin dehydrogenase  NAD, EC 1.3.1.76
   NAD+ + Dihydrosirohydrochlorin => H+ + NADH + Sirohydrochlorin  (cytosol)

5. Sirohydrochlorin ferrochetalase, EC 4.99.1.4
   Fe2+ + Sirohydrochlorin => 2 H+ + Siroheme  (cytosol)
   Genes: WP_038091833.1

Genes: WP_038088649.1, WP_038091833.1, WP_038091811.1